# Carbon fixation pathways in prokaryotes - Rivularia sp. PCC 7116
KEGG pathway riv00720
Organism: Rivularia sp. PCC 7116 (Prokaryotes > Bacteria > Cyanobacteriota > Rivularia)
Derived from the reference map by orthology, which does not show that the pathway is active here.
Class: Metabolism > Energy metabolism

## Reductive citrate cycle (Arnon-Buchanan cycle) (module M00173, partly present)
1) Acetyl-CoA => Pyruvate. 2 Reduced ferredoxin + Acetyl-CoA + CO2 + 2 H+ <=> 2 Oxidized ferredoxin + Pyruvate + CoA (R01196, EC 1.2.7.1). Catalysed by pyruvate-ferredoxin/flavodoxin oxidoreductase: Riv7116_3394. Alternatively: Pyruvate + CoA + Oxidized flavodoxin <=> Acetyl-CoA + CO2 + Reduced flavodoxin (R10866, EC 1.2.8.1). Catalysed by pyruvate-ferredoxin/flavodoxin oxidoreductase: Riv7116_3394.
2) Pyruvate => Phosphoenolpyruvate. ATP + Pyruvate + H2O <=> AMP + Phosphoenolpyruvate + Orthophosphate (R00199, EC 2.7.9.2). Catalysed by pyruvate, water dikinase: Riv7116_1209, Riv7116_2407, Riv7116_4676.
3) Phosphoenolpyruvate => Oxaloacetate. Orthophosphate + Oxaloacetate <=> H2O + Phosphoenolpyruvate + CO2 (R00345, EC 4.1.1.31). Catalysed by phosphoenolpyruvate carboxylase: Riv7116_1977.
4) Oxaloacetate => (S)-Malate. Reaction R00342. No gene is listed for this step.
5) (S)-Malate <=> Fumarate. Reaction R01082. No gene is listed for this step.
6) Fumarate <=> Succinate. Quinone + Succinate <=> Hydroquinone + Fumarate (R02164, EC 1.3.5.1). Catalysed by succinate dehydrogenase flavoprotein subunit: Riv7116_1286; succinate dehydrogenase iron-sulfur subunit: Riv7116_0418; succinate dehydrogenase cytochrome b subunit: Riv7116_3622.
7) Succinate => Succinyl-CoA. ATP + Succinate + CoA <=> ADP + Orthophosphate + Succinyl-CoA (R00405, EC 6.2.1.5). Catalysed by succinyl-CoA synthetase alpha subunit: Riv7116_0436; succinyl-CoA synthetase beta subunit: Riv7116_0437.
8) Succinyl-CoA => 2-Oxoglutarate. Reaction R01197. No gene is listed for this step.
9) 2-Oxoglutarate => Isocitrate. Isocitrate + NADP+ <=> 2-Oxoglutarate + CO2 + NADPH + H+ (R00267, EC 1.1.1.42). Catalysed by isocitrate dehydrogenase: Riv7116_6547.
10) Isocitrate => cis-Aconitate. Isocitrate <=> cis-Aconitate + H2O (R01900, EC 4.2.1.3). Catalysed by aconitate hydratase 2 / 2-methylisocitrate dehydratase: Riv7116_0737.
11) cis-Aconitate => Citrate. Citrate <=> cis-Aconitate + H2O (R01325, EC 4.2.1.3). Catalysed by aconitate hydratase 2 / 2-methylisocitrate dehydratase: Riv7116_0737.
12) Citrate => (3S)-Citryl-CoA. Reaction R01322. No gene is listed for this step.
13) (3S)-Citryl-CoA => Oxaloacetate + Acetyl-CoA. Reaction R00354. No gene is listed for this step.

## Further reactions
  Acetyl-CoA => Malonyl-CoA. ATP + Acetyl-CoA + HCO3- <=> ADP + Orthophosphate + Malonyl-CoA (R00742, EC 6.4.1.2). Catalysed by acetyl-CoA carboxylase, biotin carboxylase subunit: Riv7116_0661; acetyl-CoA carboxylase carboxyl transferase subunit alpha: Riv7116_3792; acetyl-CoA carboxylase carboxyl transferase subunit beta: Riv7116_0427; acetyl-CoA carboxylase biotin carboxyl carrier protein: Riv7116_6472.
  10-Formyltetrahydrofolate => 5,10-Methenyltetrahydrofolate. 5,10-Methenyltetrahydrofolate + H2O <=> 10-Formyltetrahydrofolate + H+ (R01655, EC 3.5.4.9). Catalysed by methylenetetrahydrofolate dehydrogenase (NADP+) / methenyltetrahydrofolate cyclohydrolase: Riv7116_4468.
  5,10-Methenyltetrahydrofolate => 5,10-Methylenetetrahydrofolate. 5,10-Methylenetetrahydrofolate + NADP+ <=> 5,10-Methenyltetrahydrofolate + NADPH (R01220, EC 1.5.1.5). Catalysed by methylenetetrahydrofolate dehydrogenase (NADP+) / methenyltetrahydrofolate cyclohydrolase: Riv7116_4468.
  5,10-Methylenetetrahydrofolate => 5-Methyltetrahydrofolate. 5-Methyltetrahydrofolate + NAD+ <=> 5,10-Methylenetetrahydrofolate + NADH + H+ (R07168, EC 1.5.1.54). Catalysed by methylenetetrahydrofolate reductase (NADH): Riv7116_2780.
  Acetyl phosphate <=> Acetate. ATP + Acetate <=> ADP + Acetyl phosphate (R00315, EC 2.7.2.1). Catalysed by acetate kinase: Riv7116_3089.
  Acetate => Acetyl-CoA. ATP + Acetate + CoA <=> AMP + Diphosphate + Acetyl-CoA (R00235, EC 6.2.1.1). Catalysed by acetyl-CoA synthetase: Riv7116_0169.
